Organism: Streptomyces alkaliterrae. Proteins placed by automatic annotation (unreviewed entries).

Sub-pathway: pyridoxine 5'-phosphate from D-erythrose 4-phosphate
Step 3 of 5: phosphoserine transaminase (EC 2.6.1.52). Genes: serC (FNX44_008850, A0A5P0YQS7)
  O-phospho-L-serine + 2-oxoglutarate = 3-phosphooxypyruvate + L-glutamate [RHEA:14329]
  4-(phosphooxy)-L-threonine + 2-oxoglutarate = (R)-3-hydroxy-2-oxo-4-phosphooxybutanoate + L-glutamate [RHEA:16573]

Pathway: pyridoxine 5'-phosphate biosynthesis (cofactor biosynthesis) in Streptomyces alkaliterrae.
